# Phenylalanine, tyrosine and tryptophan biosynthesis - Alienimonas californiensis
KEGG pathway acaf00400
Organism: Alienimonas californiensis (Prokaryotes > Bacteria > Planctomycetota > Alienimonas)
The steps and any description are KEGG's general ones. This genome's genes are matched to them by orthology.
Class: Metabolism > Amino acid metabolism

Tryptophan biosynthesis, chorismate => tryptophan (module M00023, complete in this genome):
(1) Chorismate => Anthranilate. Chorismate + Ammonia <=> Anthranilate + Pyruvate + H2O (R00985, EC 4.1.3.27). Catalysed by anthranilate synthase component I: trpE (CA12_29860); anthranilate synthase component II: pabA (CA12_01940), trpG (CA12_41320). Alternatively: Chorismate + L-Glutamine <=> Anthranilate + Pyruvate + L-Glutamate (R00986, EC 4.1.3.27). Catalysed by anthranilate synthase component I: trpE; anthranilate synthase component II: pabA, trpG.
(2) Anthranilate <=> N-(5-Phospho-D-ribosyl)anthranilate. N-(5-Phospho-D-ribosyl)anthranilate + Diphosphate <=> Anthranilate + 5-Phospho-alpha-D-ribose 1-diphosphate (R01073, EC 2.4.2.18). Catalysed by anthranilate phosphoribosyltransferase: trpD (CA12_39160).
(3) N-(5-Phospho-D-ribosyl)anthranilate <=> 1-(2-Carboxyphenylamino)-1-deoxy-D-ribulose 5-phosphate (R03509, EC 5.3.1.24). Catalysed by phosphoribosylanthranilate isomerase: trpF (CA12_31090).
(4) 1-(2-Carboxyphenylamino)-1-deoxy-D-ribulose 5-phosphate <=> Indoleglycerol phosphate. 1-(2-Carboxyphenylamino)-1-deoxy-D-ribulose 5-phosphate <=> Indoleglycerol phosphate + CO2 + H2O (R03508, EC 4.1.1.48). Catalysed by indole-3-glycerol phosphate synthase: trpC (CA12_39620).
(5) Indoleglycerol phosphate <=> L-Tryptophan. L-Serine + Indoleglycerol phosphate <=> L-Tryptophan + D-Glyceraldehyde 3-phosphate + H2O (R02722, EC 4.2.1.20). Catalysed by tryptophan synthase alpha chain: trpA (CA12_30390); tryptophan synthase beta chain: trpB (CA12_30410).

Shikimate pathway, phosphoenolpyruvate + erythrose-4P => chorismate (module M00022, partly present):
(1) Phosphoenolpyruvate + D-Erythrose 4-phosphate => 2-Dehydro-3-deoxy-D-arabino-heptonate 7-phosphate. Phosphoenolpyruvate + D-Erythrose 4-phosphate + H2O <=> 2-Dehydro-3-deoxy-D-arabino-heptonate 7-phosphate + Orthophosphate (R01826, EC 2.5.1.54). Catalysed by 3-deoxy-7-phosphoheptulonate synthase: aroF_1 (CA12_20400); 3-deoxy-7-phosphoheptulonate synthase: aroF_2 (CA12_24520).
(2) 2-Dehydro-3-deoxy-D-arabino-heptonate 7-phosphate => 3-Dehydroquinate. 2-Dehydro-3-deoxy-D-arabino-heptonate 7-phosphate <=> 3-Dehydroquinate + Orthophosphate (R03083, EC 4.2.3.4). Catalysed by 3-dehydroquinate synthase: aroB_1 (CA12_10280), aroB_2 (CA12_20760).
(3) 3-Dehydroquinate <=> 3-Dehydroshikimate. Reaction R03084. No gene is listed for this step.
(4) 3-Dehydroshikimate <=> Shikimate. Reaction R02413. No gene is listed for this step.
(5) Shikimate => Shikimate 3-phosphate. ATP + Shikimate <=> ADP + Shikimate 3-phosphate (R02412, EC 2.7.1.71). Catalysed by shikimate kinase: aroK_1 (CA12_20410), aroK_2 (CA12_34040).
(6) Shikimate 3-phosphate <=> 5-O-(1-Carboxyvinyl)-3-phosphoshikimate. Phosphoenolpyruvate + Shikimate 3-phosphate <=> Orthophosphate + 5-O-(1-Carboxyvinyl)-3-phosphoshikimate (R03460, EC 2.5.1.19). Catalysed by 3-phosphoshikimate 1-carboxyvinyltransferase: aroA (CA12_19860).
(7) 5-O-(1-Carboxyvinyl)-3-phosphoshikimate => Chorismate. 5-O-(1-Carboxyvinyl)-3-phosphoshikimate <=> Chorismate + Orthophosphate (R01714, EC 4.2.3.5). Catalysed by chorismate synthase: aroC (CA12_31270).

Phenylalanine biosynthesis, chorismate => phenylpyruvate => phenylalanine (module M00024, partly present):
(1) Chorismate <=> Prephenate (R01715, EC 5.4.99.5). Catalysed by chorismate mutase: aroH (CA12_36810); chorismate mutase / prephenate dehydratase: pheA (CA12_39870).
(2) Prephenate => Phenylpyruvate. Prephenate <=> Phenylpyruvate + H2O + CO2 (R01373, EC 4.2.1.51). Catalysed by chorismate mutase / prephenate dehydratase: pheA.
(3) Phenylpyruvate <=> L-Phenylalanine. L-Phenylalanine + 2-Oxoglutarate <=> Phenylpyruvate + L-Glutamate (R00694, EC 2.6.1.1, 2.6.1.9). Catalysed by aspartate aminotransferase: CA12_04330, CA12_31290; histidinol-phosphate aminotransferase: hisC (CA12_38300).

Further reactions:
  3-(4-Hydroxyphenyl)pyruvate <=> L-Tyrosine. L-Tyrosine + 2-Oxoglutarate <=> 3-(4-Hydroxyphenyl)pyruvate + L-Glutamate (R00734, EC 2.6.1.1, 2.6.1.9). Catalysed by aspartate aminotransferase: CA12_04330, CA12_31290; histidinol-phosphate aminotransferase: hisC.
  L-Arogenate => L-Phenylalanine. L-Arogenate <=> L-Phenylalanine + H2O + CO2 (R00691, EC 4.2.1.51). Catalysed by chorismate mutase / prephenate dehydratase: pheA.
  Indoleglycerol phosphate <=> Indole. Indoleglycerol phosphate <=> Indole + D-Glyceraldehyde 3-phosphate (R02340, EC 4.2.1.20). Catalysed by tryptophan synthase alpha chain: trpA; tryptophan synthase beta chain: trpB.
  Indole => L-Tryptophan. L-Serine + Indole <=> L-Tryptophan + H2O (R00674, EC 4.2.1.20). Catalysed by tryptophan synthase alpha chain: trpA; tryptophan synthase beta chain: trpB.

Modules complete in this genome:
  Tryptophan biosynthesis, chorismate => tryptophan (M00023)
